DUMP biosynthesis in Marinobacter maroccanus

Class: Pyrimidine metabolism. Proteins placed by automatic annotation (unreviewed entries).

Sub-pathway: dUMP from dCTP (dUTP route)
Step 1 of 2: dCTP deaminase (EC 3.5.4.13). Genes: dcd (KEHDKFFH_04400, A0A2S5ZEA0)
  dCTP + H2O + H(+) = dUTP + NH4(+) [RHEA:22680]
Step 2 of 2: dUTP diphosphatase (EC 3.6.1.23). Genes: dut (KEHDKFFH_14805, A0A2S5Z7Y7)
  dUTP + H2O = dUMP + diphosphate + H(+) [RHEA:10248]
